Organism: Novosphingobium taihuense. Proteins placed by automatic annotation (unreviewed entries).

Sub-pathway: malonyl-CoA from acetyl-CoA
Step 1 of 1: biotin carboxylase (EC 6.3.4.14). Genes: GGR37_003846 (A0A7W7AEH5)
  N(6)-biotinyl-L-lysyl-[protein] + hydrogencarbonate + ATP = N(6)-carboxybiotinyl-L-lysyl-[protein] + ADP + phosphate + H(+) [RHEA:13501]
Step 1 of 1: acetyl-CoA carboxytransferase (EC 2.1.3.15). Genes: accD (GGR37_000474, A0A7W7ESF2), accA (GGR37_002077, A0A7W7EU18)
  N(6)-carboxybiotinyl-L-lysyl-[protein] + acetyl-CoA = N(6)-biotinyl-L-lysyl-[protein] + malonyl-CoA [RHEA:54728]

Pathway: malonyl-CoA biosynthesis (lipid metabolism) in Novosphingobium taihuense.
